Chorismate biosynthesis in Parasphingopyxis marina

Class: Metabolic intermediate biosynthesis. Proteins placed by automatic annotation (unreviewed entries).

Sub-pathway: chorismate from D-erythrose 4-phosphate and phosphoenolpyruvate
Step 2 of 7: 3-dehydroquinate synthase (EC 4.2.3.4). Genes: aroB (H6P80_11310, A0A842I2W0)
  7-phospho-2-dehydro-3-deoxy-D-arabino-heptonate = 3-dehydroquinate + phosphate [RHEA:21968]
Step 3 of 7: 3-dehydroquinate dehydratase (EC 4.2.1.10). Genes: aroQ (H6P80_06310, A0A842HY22)
  3-dehydroquinate = 3-dehydroshikimate + H2O [RHEA:21096]
Step 4 of 7: shikimate dehydrogenase (NADP(+)) (EC 1.1.1.25). Genes: aroE (H6P80_01465, A0A842HR74)
  shikimate + NADP(+) = 3-dehydroshikimate + NADPH + H(+) [RHEA:17737]
Step 5 of 7: shikimate kinase (EC 2.7.1.71). Genes: aroK (H6P80_11305, A0A842I0J3)
  shikimate + ATP = 3-phosphoshikimate + ADP + H(+) [RHEA:13121]
Step 6 of 7: 3-phosphoshikimate 1-carboxyvinyltransferase (EC 2.5.1.19). Genes: aroA (H6P80_06555, A0A842HXX0)
  3-phosphoshikimate + phosphoenolpyruvate = 5-O-(1-carboxyvinyl)-3-phosphoshikimate + phosphate [RHEA:21256]
Step 7 of 7: chorismate synthase (EC 4.2.3.5). Genes: aroC (H6P80_13880, A0A842I1Z1)
  5-O-(1-carboxyvinyl)-3-phosphoshikimate = chorismate + phosphate [RHEA:21020]
